A KEGG organism pathway
Organism: Bradyrhizobium amphicarpaeae (Prokaryotes > Bacteria > Alphaproteobacteria > Bradyrhizobium)
The steps and any description are KEGG's general ones. This genome's genes are matched to them by orthology.

[Genes]
- CIT40_00230: RNA pyrophosphohydrolase [K08311; EC 3.6.1.-]
- CIT40_00235: RNA pyrophosphohydrolase [K08311; EC 3.6.1.-]
- CIT40_14115: Rne/Rng family ribonuclease [K08300; EC 3.1.26.12]
- eno (CIT40_16445): phosphopyruvate hydratase [K01689; EC 4.2.1.11]
- pnp (CIT40_31515): polyribonucleotide nucleotidyltransferase [K00962; EC 2.7.7.8]
- CIT40_27855: DEAD/DEAH box helicase [K11927; EC 5.6.2.7]
- rnr (CIT40_17850): ribonuclease R [K12573; EC 3.1.13.1]
- CIT40_19755: DEAD/DEAH box helicase [K05592; EC 5.6.2.7]
- recQ (CIT40_01155): DNA helicase RecQ [K03654; EC 5.6.2.4]
- rho (CIT40_32270): transcription termination factor Rho [K03628]
- CIT40_16905: ribonuclease J [K12574; EC 3.1.-.-]
- dnaK (CIT40_32050): molecular chaperone DnaK [K04043]
- groL (CIT40_03815): chaperonin GroEL [K04077; EC 5.6.1.7]
- groL (CIT40_20150): chaperonin GroEL [K04077; EC 5.6.1.7]
- hfq (CIT40_15130): RNA chaperone Hfq [K03666]
- CIT40_13315: RNA degradosome polyphosphate kinase [K00937; EC 2.7.4.1]
- ppk2 (CIT40_08580): polyphosphate kinase 2 [K22468; EC 2.7.4.34]
- ppk2 (CIT40_19430): polyphosphate kinase 2 [K22468; EC 2.7.4.34]
- CIT40_06830: CCA tRNA nucleotidyltransferase [K00970; EC 2.7.7.19]

This pathway is RNA degradation - Bradyrhizobium amphicarpaeae.
KEGG pathway brq03018
Class: Genetic Information Processing > Folding, sorting and degradation

The correct processing, quality control and turnover of cellular RNA molecules are critical to many aspects in the expression of genetic information. In eukaryotes, two major pathways of mRNA decay exist and both pathways are initiated by poly(A) shortening of the mRNA. In the 5' to 3' pathway, this is followed by decapping which then permits the 5' to 3' exonucleolytic degradation of transcripts. In the 3' to 5' pathway, the exosome, a large multisubunit complex, plays a key role. The exosome exists in archaeal cells, too. In bacteria, endoribonuclease E, a key enzyme involved in RNA decay and processing, organizes a protein complex called degradosome. RNase E or R interacts with the phosphate-dependent exoribonuclease polynucleotide phosphorylase, DEAD-box helicases, and additional factors in the RNA-degrading complex.
